Pantothenate and CoA biosynthesis in unclassified Blautia (metagenomic species pangenome msp_0272)
Subsystem of Gut microbiome atlas model msp_0272, a genome-scale metabolic model of unclassified Blautia (metagenomic species pangenome msp_0272). It holds 12 reactions.
The model file names no subsystems; reactions are grouped by the subsystem or pathway that their identifiers have in BiGG, VMH, KEGG or MetaCyc, so a group may be only a fragment of its pathway.

1. 2-Acetolactate pyruvate-lyase (carboxylating) (rxn00003), EC 2.2.1.6, 4.1.3.18
   2 Pyruvate + H+ => CO2 + ALCTT  (cytosol)

2. 2,3-Dihydroxy-3-methylbutanoate:NADP+ oxidoreductase (isomerizing) (rxn02186), EC 1.1.1.86
   NADPH + H+ + ALCTT => NADP + 2,3-Dihydroxy-isovalerate  (cytosol)

3. 2,3-Dihydroxy-3-methylbutanoate hydro-lyase (rxn00898), EC 4.2.1.9
   2,3-Dihydroxy-isovalerate => H2O + 3-Methyl-2-oxobutanoate  (cytosol)

4. (R)-Pantoate:NADP+ 2-oxidoreductase (rxn01790), EC 1.1.1.169
   NADPH + H+ + 2-Dehydropantoate => NADP + Pantoate  (cytosol)

5. ATP:pantothenate 4'-phosphotransferase (rxn02128), EC 2.7.1.33, 2.7.1.34
   ATP + Pantetheine => ADP + Phosphopantetheine  (cytosol)

6. ATP:pantetheine-4'-phosphate adenylyltransferase (rxn02175), EC 2.7.7.3
   ATP + Phosphopantetheine <=> PPi + Dephospho-CoA  (cytosol)

7. ATP:dephospho-CoA 3'-phosphotransferase (rxn00100), EC 2.7.1.24
   ATP + Dephospho-CoA => ADP + CoA  (cytosol)

8. ATP:pantothenate 4'-phosphotransferase (rxn03047), EC 2.7.1.33
   ATP + N-Pantothenoylcysteine <=> ADP + (R)-4'-Phosphopantothenoyl-L-cysteine  (cytosol)

9. N-[(R)-4'-Phosphopantothenoyl]-L-cysteine carboxy-lyase (rxn02341), EC 4.1.1.36
   H+ + (R)-4'-Phosphopantothenoyl-L-cysteine => CO2 + Phosphopantetheine  (cytosol)

10. CoA:apo-[acyl-carrier-protein] pantetheinephosphotransferase (rxn06023), EC 2.7.8.7
   CoA + apo-ACP => Adenosine 3-5-bisphosphate + ACP  (cytosol)

11. ATP:pantothenate 4'-phosphotransferase (rxn12510), EC 2.7.1.33
   ATP + PAN => ADP + 4-phosphopantothenate  (cytosol)

12. phosphopantothenate-cysteine ligase (rxn09177), EC 6.3.2.5
   CTP + L-Cysteine + 4-phosphopantothenate => PPi + CMP + (R)-4'-Phosphopantothenoyl-L-cysteine  (cytosol)